# RNA processing > organelle machineries > RNA editing > mitochondrial RNA editing > MEF22 RNA editing factor

Organism: Arabidopsis thaliana
Source: MapMan bin assignment (Mercator4 X4, Ensembl Plants 39)

Genes assigned to this bin (1):
- MEF22 (mitochondrial editing factor 22)

Identifier: 16.10.3.3.16
Parent bin: RNA processing > organelle machineries > RNA editing > mitochondrial RNA editing
